RPS7: predicted functional interactions
Reactome functional interaction network. Organism: Homo sapiens.

RPS7 has a predicted functional interaction (classifier score) with AATF (0.89), ACTA1 (0.90), ACTC1 (0.93), BRIX1 (0.93), DDX21 (0.88), DDX3X (0.96), DENR (0.89), DIMT1 (0.89), DNTTIP2 (0.89), DRG1 (0.89), EIF1 (0.90), EIF2A (0.94), EIF2D (0.89), EIF5A (0.89), EPRS1 (0.90), HMGB2 (0.89), HSPA1A (0.89), IGF2BP3 (0.89), LARP4 (0.89), LMNA (0.88), LYAR (0.93), MCTS1 (0.94), NAA15 (0.89), NAT10 (0.93), NGDN (0.89), NOP2 (0.93), NPM1 (0.94), PA2G4 (0.89), RACK1 (0.98), RPL10L (0.99), RPL26L1 (0.99), RPL36AL (0.99), RPL39L (0.93), RPL3L (0.94), RPLP0P6 (0.98), RPS26P11 (0.93), RPS4Y2 (0.93), SERBP1 (0.94), TRMT112 (0.92), VIM (0.88).